Fatty acid biosynthesis in Clostridium muellerianum

Class: Lipid metabolism. Proteins placed by automatic annotation (unreviewed entries).

Member: beta-ketoacyl-[acyl-carrier-protein] synthase III (EC 2.3.1.180); branched-chain beta-ketoacyl-[acyl-carrier-protein] synthase (EC 2.3.1.300). Genes: fabH (HBE96_05230, A0A7Y0EFE1)
  malonyl-[ACP] + acetyl-CoA + H(+) = 3-oxobutanoyl-[ACP] + CO2 + CoA [RHEA:12080]
  2-methylpropanoyl-CoA + malonyl-[ACP] + H(+) = 4-methyl-3-oxopentanoyl-[ACP] + CO2 + CoA [RHEA:42268]
  3-methylbutanoyl-CoA + malonyl-[ACP] + H(+) = 5-methyl-3-oxohexanoyl-[ACP] + CO2 + CoA [RHEA:42272]
  (2S)-2-methylbutanoyl-CoA + malonyl-[ACP] + H(+) = (4S)-4-methyl-3-oxohexanoyl-[ACP] + CO2 + CoA [RHEA:42276]
Member: 3-oxoacyl-[acyl-carrier-protein] reductase (EC 1.1.1.100). Genes: fabG (HBE96_11375, A0A7Y0EGX3), fabG (HBE96_05250, A0A7Y0HNJ7)
  a (3R)-hydroxyacyl-[ACP] + NADP(+) = a 3-oxoacyl-[ACP] + NADPH + H(+) [RHEA:17397]
Member: trans-2-enoyl-CoA reductase (NAD(+)) (EC 1.3.1.44). Genes: fabV (HBE96_24795, A0A7Y0ENX0)
  a 2,3-saturated acyl-CoA + NAD(+) = a (2E)-enoyl-CoA + NADH + H(+) [RHEA:18177]
Member: beta-ketoacyl-[acyl-carrier-protein] synthase I (EC 2.3.1.41); beta-ketoacyl-[acyl-carrier-protein] synthase II (EC 2.3.1.179). Genes: fabF (HBE96_05255, A0A7Y0HMY9)
  a fatty acyl-[ACP] + malonyl-[ACP] + H(+) = a 3-oxoacyl-[ACP] + holo-[ACP] + CO2 [RHEA:22836]
  (9Z)-hexadecenoyl-[ACP] + malonyl-[ACP] + H(+) = 3-oxo-(11Z)-octadecenoyl-[ACP] + holo-[ACP] + CO2 [RHEA:55040]
Other members. Genes: acpP (HBE96_05235, A0A7Y0EEU6), accB (HBE96_05260, A0A7Y0HNX4), acpP (HBE96_24065, A0A7Y0HSA8)
